L-serine biosynthesis in Mesorhizobium wenxiniae

Class: Amino-acid biosynthesis. Proteins placed by automatic annotation (unreviewed entries).

Sub-pathway: L-serine from 3-phospho-D-glycerate
Step 1 of 3: phosphoglycerate dehydrogenase (EC 1.1.1.95). Genes: CIT31_06905 (A0A271KMH0)
  (2R)-3-phosphoglycerate + NAD(+) = 3-phosphooxypyruvate + NADH + H(+) [RHEA:12641]
Step 2 of 3: phosphoserine transaminase (EC 2.6.1.52). Genes: CIT31_06910 (A0A271KMQ6)
  O-phospho-L-serine + 2-oxoglutarate = 3-phosphooxypyruvate + L-glutamate [RHEA:14329]
  4-(phosphooxy)-L-threonine + 2-oxoglutarate = (R)-3-hydroxy-2-oxo-4-phosphooxybutanoate + L-glutamate [RHEA:16573]
Step 3 of 3: phosphoserine phosphatase (EC 3.1.3.3). Genes: serB (CIT31_10890, A0A271KIG1)
  O-phospho-D-serine + H2O = D-serine + phosphate [RHEA:24873]
  O-phospho-L-serine + H2O = L-serine + phosphate [RHEA:21208]
